Cell cycle organisation > mitosis and meiosis > meiotic recombination > meiotic crossover > class II interference-insensitive crossover pathway > MUS81-independent pathway > endonuclease (FAN1)
Glycine max, MapMan bin assignment (PLAZA 5.0)

Identifier: 13.3.5.5.2.2.1
Parent bin: Cell cycle organisation > mitosis and meiosis > meiotic recombination > meiotic crossover > class II interference-insensitive crossover pathway > MUS81-independent pathway

Genes assigned to this bin (3):
- LOC100793881 (fanconi-associated nuclease 1 homolog)
- LOC100796280 (fanconi-associated nuclease 1 homolog)
- Glyma.08G259832
